XMP biosynthesis via de novo pathway in Corynebacterium lipophiloflavum DSM 44291

Class: Purine metabolism. Proteins placed by automatic annotation (unreviewed entries).

Sub-pathway: XMP from IMP
Step 1 of 1: IMP dehydrogenase (EC 1.1.1.205). Genes: guaB (HMPREF0298_2218, C0XUU8)
  IMP + NAD(+) + H2O = XMP + NADH + H(+) [RHEA:11708]
